# Protein homeostasis > ubiquitin-proteasome system > ubiquitin-fold protein deconjugation > RUB deconjugation > COP9 signalosome complex > component CSN3

Organism: Lolium perenne
Source: MapMan bin assignment (PLAZA 5.0)

Genes assigned to this bin (1):
- V3.Lp_chr7_0.1G7664

Identifier: 19.2.3.3.1.3
Parent bin: Protein homeostasis > ubiquitin-proteasome system > ubiquitin-fold protein deconjugation > RUB deconjugation > COP9 signalosome complex
